Glycogen biosynthesis in Albimonas donghaensis

Class: Glycan biosynthesis. Proteins placed by automatic annotation (unreviewed entries).

Member: glucose-1-phosphate adenylyltransferase (EC 2.7.7.27). Genes: glgC (SAMN05444336_101560, A0A1H2S7L4)
  alpha-D-glucose 1-phosphate + ATP + H(+) = ADP-alpha-D-glucose + diphosphate [RHEA:12120]
Member: starch synthase (EC 2.4.1.21). Genes: glgA (SAMN05444336_101562, A0A1H2S8A7)
  [(1->4)-alpha-D-glucosyl](n) + ADP-alpha-D-glucose = [(1->4)-alpha-D-glucosyl](n+1) + ADP + H(+) [RHEA:18189]
Other members. Genes: glgB (SAMN05444336_101558, A0A1H2S6E7)
